Sulfur relay system - Vibrio paracholerae
KEGG pathway vpl04122
Organism: Vibrio paracholerae (Prokaryotes > Bacteria > other Gammaproteobacteria > Vibrio)
Genes are placed on KEGG's reference pathway by orthology. The organism may not use every step.
Class: Genetic Information Processing > Folding, sorting and degradation

Ubiquitin and ubiquitin-like proteins (Ubls) are signalling messengers that control many cellular functions, such as cell proliferation, apoptosis, and DNA repair. It is suggested that Ub-protein modification evolved from prokaryotic sulfurtransfer systems. Molybdenum cofactor (Moco) and thiamin are sulfur-containing cofactors whose biosynthesis includes a key sulfur transfer step that uses unique sulfur carrier proteins, MoaD and ThiS. Ubiquitin, MoaD, and ThiS are all structurally related proteins whose C-termini are activated through adenylation by homologous E1-like enzymes. s2T biosynthesis may share similar chemistry with Moco and thiamin synthesis. In Saccharomyces cerevisiae, Urm1 and Uba4 function as part of a ubl protein conjugation system, though they have sequence homology to bacterial sulfur-transfer enzymes and the ability to function in sulfur transfer.

Interactions and regulation (reference wiring, genes placed by orthology):
iscS activates sseA.
iscS activates tusA/SA104470976_00658 [tusA].
tusA/SA104470976_00658 [tusA] activates tusD.
tusD activates tusC and tusE.
tusE activates mnmA by binding.
moaD binds moeB_2.
moaD activates moaE.
iscS activates moeB_2.
SA104470976_02358 [tusB] activates tusC.
iscS activates thiI.
thiI binds thiF.
thiS activates thiF.

Genes:
iscS (SA104470976_01983): cysteine desulfurase [K04487; EC 2.8.1.7]
sseA (SA104470976_03389): thiosulfate/3-mercaptopyruvate sulfurtransferase [K01011; EC 2.8.1.1, 2.8.1.2]
tusA (SA104470976_00014): sulfur transfer protein SirA [K04085; EC 2.8.1.-]
SA104470976_00658: transcriptional regulator [K04085; EC 2.8.1.-]
SA104470976_02358: tRNA 2-thiouridine synthesizing protein B [K07237]
tusC (SA104470976_02359): tRNA 2-thiouridine synthesizing protein C [K07236]
tusD (SA104470976_02360): sulfur transfer complex subunit TusD [K07235; EC 2.8.1.-]
tusE (SA104470976_01104): tRNA 2-thiouridine synthesizing protein E [K11179; EC 2.8.1.-]
mnmA (SA104470976_00876): tRNA-specific 2-thiouridylase MnmA [K00566; EC 2.8.1.13]
moaE (SA104470976_01743): Molybdenum cofactor biosynthesis protein MoaE [K03635; EC 2.8.1.12]
moaD (SA104470976_01744): molybdopterin synthase small subunit [K03636]
moeB_2 (SA104470976_03387): molybdopterin biosynthesis protein MoeB [K21029; EC 2.7.7.80]
moaC (SA104470976_01745): molybdenum cofactor biosynthesis protein MoaC [K03637; EC 4.6.1.17]
moaB (SA104470976_01746): molybdenum cofactor biosynthesis protein B [K03638; EC 2.7.7.75]
thiI (SA104470976_01873): thiamine biosynthesis protein ThiI [K03151; EC 2.8.1.4]
thiS (SA104470976_02677): sulfur carrier protein ThiS [K03154]
thiF (SA104470976_02678): ThiF protein [K03148; EC 2.7.7.73]
